Organism: Colobus angolensis palliatus. Proteins placed by automatic annotation (unreviewed entries).

Sub-pathway: 7,8-dihydroneopterin triphosphate from GTP
Step 1 of 1: GTP cyclohydrolase I (EC 3.5.4.16). Genes: ENSCANG00000023837.1 (A0A2K5HSE0)
  GTP + H2O = 7,8-dihydroneopterin 3'-triphosphate + formate + H(+) [RHEA:17473]

Pathway: 7,8-dihydroneopterin triphosphate biosynthesis (cofactor biosynthesis) in Colobus angolensis palliatus.
